Organism: Photorhabdus australis subsp. thailandensis. Proteins placed by automatic annotation (unreviewed entries).

Sub-pathway: UMP from uridine
Step 1 of 1: uridine/cytidine kinase (EC 2.7.1.48). Genes: udk (Ppb6_02988, A0A1C0U1T9)
  cytidine + ATP = CMP + ADP + H(+) [RHEA:24674]
  uridine + ATP = UMP + ADP + H(+) [RHEA:16825]

Sub-pathway: uracil from uridine (phosphorylase route)
Step 1 of 1: uridine phosphorylase (EC 2.4.2.3); pyrimidine-nucleoside phosphorylase (EC 2.4.2.2). Genes: udp (Ppb6_01322, A0A1C0U6B8)
  uridine + phosphate = alpha-D-ribose 1-phosphate + uracil [RHEA:24388]

Sub-pathway: UMP from uracil
Step 1 of 1: uracil phosphoribosyltransferase (EC 2.4.2.9). Genes: upp (Ppb6_02124, A0A1C0U4C7)
  UMP + diphosphate = 5-phospho-alpha-D-ribose 1-diphosphate + uracil [RHEA:13017]

Pathway: UMP biosynthesis via salvage pathway (pyrimidine metabolism) in Photorhabdus australis subsp. thailandensis.
